A KEGG organism pathway
Organism: Acinetobacter soli (Prokaryotes > Bacteria > other Gammaproteobacteria > Acinetobacter)
Projected from a reference pathway through KEGG orthologs, so not all of it need apply to this organism.

[Reaction sequence 1]
1. Anthranilate => Catechol. Anthranilate + Oxygen + NADH + H+ <=> Catechol + Ammonia + CO2 + NAD+ (R00823, EC 1.14.12.1). Catalysed by anthranilate 1,2-dioxygenase (deaminating, decarboxylating) large subunit: BEN76_01215; anthranilate 1,2-dioxygenase (deaminating, decarboxylating) small subunit: BEN76_01210; anthranilate 1,2-dioxygenase reductase component: antC (BEN76_01205). Alternatively: Anthranilate + Oxygen + NADPH + H+ <=> Catechol + Ammonia + CO2 + NADP+ (R00825, EC 1.14.12.1). Catalysed by anthranilate 1,2-dioxygenase (deaminating, decarboxylating) large subunit: BEN76_01215; anthranilate 1,2-dioxygenase (deaminating, decarboxylating) small subunit: BEN76_01210; anthranilate 1,2-dioxygenase reductase component: antC.

[Further reactions]
  4-Hydroxy-3-methoxy-benzaldehyde => Vanillate. 4-Hydroxy-3-methoxy-benzaldehyde + NAD+ + H2O <=> Vanillate + NADH + H+ (R05699, EC 1.2.1.67). Catalysed by vanillin dehydrogenase: BEN76_04870.
  Vanillate => 3,4-Dihydroxybenzoate. Vanillate + Oxygen + NADH + H+ <=> 3,4-Dihydroxybenzoate + NAD+ + H2O + Formaldehyde (R05274, EC 1.14.13.82). Catalysed by vanillate monooxygenase: BEN76_08720; vanillate monooxygenase ferredoxin subunit: BEN76_08725.
  4-Hydroxybenzaldehyde => 4-Hydroxybenzoate. 4-Hydroxybenzaldehyde + NAD+ + H2O <=> 4-Hydroxybenzoate + NADH + H+ (R01293, EC 1.2.1.28). Catalysed by benzaldehyde dehydrogenase (NAD): BEN76_06805.
  Benzaldehyde => Benzoate. Benzaldehyde + NAD+ + H2O <=> Benzoate + NADH + H+ (R01419, EC 1.2.1.28). Catalysed by benzaldehyde dehydrogenase (NAD): BEN76_06805.
  Crotonoyl-CoA => (S)-3-Hydroxybutanoyl-CoA. (S)-3-Hydroxybutanoyl-CoA <=> Crotonoyl-CoA + H2O (R03026, EC 4.2.1.17). Catalysed by enoyl-CoA hydratase: BEN76_05340, BEN76_04705.
  Thiobenzamide => Thiobenzamide S-oxide. Thiobenzamide + Oxygen + NADPH + H+ <=> Thiobenzamide S-oxide + NADP+ + H2O (R07836, EC 1.14.13.-). Catalysed by monooxygenase: BEN76_11035.
  Thiobenzamide S-oxide => Thiobenzamide S,S-dioxide. Thiobenzamide S-oxide + NADPH + H+ + Oxygen <=> Thiobenzamide S,S-dioxide + NADP+ + H2O (R07837, EC 1.14.13.-). Catalysed by monooxygenase: BEN76_11035.
  Benzamide => Benzoate. Benzamide + H2O <=> Benzoate + Ammonia (R05590, EC 3.5.1.4). Catalysed by amidase: BEN76_04965.

This pathway is Aminobenzoate degradation - Acinetobacter soli.
KEGG pathway asol00627
Class: Metabolism > Xenobiotics biodegradation and metabolism

[Modules complete in this genome]
  Anthranilate degradation, anthranilate => catechol (M00637)
